Organism: Klebsiella pneumoniae IS43. Proteins placed by automatic annotation (unreviewed entries).

Member: preQ1 synthase (EC 1.7.1.13). Genes: queF (W1DSA4)
  7-aminomethyl-7-carbaguanine + 2 NADP(+) = 7-cyano-7-carbaguanine + 2 NADPH + 3 H(+) [RHEA:13409]
Member: tRNA-guanosine(34) preQ1 transglycosylase (EC 2.4.2.29). Genes: tgt (W1DMG2)
  7-aminomethyl-7-carbaguanine + guanosine(34) in tRNA = 7-aminomethyl-7-carbaguanosine(34) in tRNA + guanine [RHEA:24104]
Member: epoxyqueuosine reductase (EC 1.17.99.6). Genes: queG (W1DIH7)
  epoxyqueuosine(34) in tRNA + AH2 = queuosine(34) in tRNA + A + H2O [RHEA:32159]

Pathway: tRNA-queuosine biosynthesis (trna modification) in Klebsiella pneumoniae IS43.
